# Photosynthesis > calvin cycle > ribulose-1,5-bisphosphat carboxylase/oxygenase (RuBisCo) activity > RuBisCo regulation > ATP-dependent activase (RCA)

Organism: Davidia involucrata
Source: MapMan bin assignment (PLAZA 5.0)

Genes assigned to this bin (5):
Dinv03371 Dinv06759 Dinv34282 Dinv34284 Dinv35569

Identifier: 1.2.1.3.2
Parent bin: Photosynthesis > calvin cycle > ribulose-1,5-bisphosphat carboxylase/oxygenase (RuBisCo) activity > RuBisCo regulation
